AGORA2 Clostridium bolteae ATCC BAA 613: Nucleotide salvage pathway
Organism: Clostridium bolteae ATCC BAA 613
4 reactions and 3 genes.

1. Adenine Phosphoribosyltransferase, EC 2.4.2.7, 2.4.2.8
   Adenine + 5-Phospho-alpha-D-ribose 1-diphosphate => AMP + Diphosphate  (cytosol)
   Genes: 411902.9.peg.1455

2. Guanine Phosphoribosyltransferase, EC 2.4.2.22, 2.4.2.7, 2.4.2.8
   Guanine + 5-Phospho-alpha-D-ribose 1-diphosphate => GMP + Diphosphate  (cytosol)
   Genes: 411902.9.peg.940

3. Hypoxanthine Phosphoribosyltransferase (Hypoxanthine), EC 2.4.2.8
   Hypoxanthine + 5-Phospho-alpha-D-ribose 1-diphosphate => IMP + Diphosphate  (cytosol)
   Genes: 411902.9.peg.940

4. uracil phosphoribosyltransferase, EC 2.4.2.9
   5-Phospho-alpha-D-ribose 1-diphosphate + uracil => Diphosphate + UMP  (cytosol)
   Genes: 411902.9.peg.2641